Pathway: Vancomycin resistance - Pseudomonas atacamensis
KEGG pathway pata01502
Organism: Pseudomonas atacamensis (Prokaryotes > Bacteria > other Gammaproteobacteria > Pseudomonas)
The steps and any description are KEGG's general ones. This genome's genes are matched to them by orthology.
Only part of this genome's gene assignments is listed here.
Class: Human Diseases > Drug resistance: antimicrobial

[Genes]
JWU58_05660: phospho-N-acetylmuramoyl-pentapeptide-transferase [K01000; EC 2.7.8.13]
alr (JWU58_01545): alanine racemase [K01775; EC 5.1.1.1]
JWU58_05685: D-alanine--D-alanine ligase [K01921; EC 6.3.2.4]
murG (JWU58_05675): UDP-N-acetylglucosamine--N-acetylmuramyl-(pentapeptide) pyrophosphoryl-undecaprenol N-acetylglucosamine transferase [K02563; EC 2.4.1.227]
